Arginine biosynthesis in Kluyveromyces marxianus
Subsystem of ecModel_batch (Yeast-Species-GEMs, ec_Kluyveromyces_marxianus_GEM), a genome-scale metabolic model of Kluyveromyces marxianus. It holds 36 reactions and 16 genes.

reaction | equation | compartment | EC | gene rule | PMID
acetylglutamate kinase | ATP + N-acetyl-L-glutamate => ADP + N-acetyl-L-gamma-glutamyl phosphate | mitochondrion | 1.2.1.38, 2.7.2.8 | ARG5,6 | -
N-acetyl-g-glutamyl-phosphate reductase | H+ + N-acetyl-L-gamma-glutamyl phosphate + NADPH => 2-acetamido-5-oxopentanoate + NADP(+) + phosphate | mitochondrion | 1.2.1.38, 2.7.2.8 | ARG5,6 | -
acteylornithine transaminase | 2-acetamido-5-oxopentanoate + L-glutamate => 2-oxoglutarate + N(2)-acetyl-L-ornithine | mitochondrion | 2.6.1.11 | ARG8 | -
L-alanine transaminase | 2-oxoglutarate + L-alanine => L-glutamate + pyruvate | mitochondrion | 2.6.1.2 | ALT1 | -
L-alanine transaminase (reversible) | L-glutamate + pyruvate => 2-oxoglutarate + L-alanine | mitochondrion | 2.6.1.2 | ALT1 | -
L-erythro-4-hydroxyglutamate:2-oxoglutarate aminotransferase (No1) | 2-oxoglutarate [mitochondrion] + erythro-4-hydroxy-L-glutamic acid [mitochondrion] + 8.6266e-07 prot_W0T718 [cytoplasm] => 4-hydroxy-2-oxoglutarate [mitochondrion] + L-glutamate [mitochondrion] | several | - | AAT1 | -
aspartate transaminase (No1) | L-glutamate [mitochondrion] + oxaloacetate [mitochondrion] + 4.8393e-07 prot_W0T718 [cytoplasm] => 2-oxoglutarate [mitochondrion] + L-aspartate [mitochondrion] | several | - | AAT1 | -
N-acteylglutamate synthase (arm) | acetyl-CoA + L-glutamate => pmet_r_0761 | mitochondrion | - | ARG2 or ARG7 | -
N-acteylglutamate synthase (No1) | pmet_r_0761 [mitochondrion] + 0.0012626 prot_W0T778 [cytoplasm] => CoA [mitochondrion] + H+ [mitochondrion] + N-acetyl-L-glutamate [mitochondrion] | several | - | ARG2 | -
N-acteylglutamate synthase (reversible) (arm) | CoA + H+ + N-acetyl-L-glutamate => pmet_r_0761_REV | mitochondrion | - | ARG2 or ARG7 | -
N-acteylglutamate synthase (reversible) (No1) | 0.00035613 prot_W0T778 [cytoplasm] + pmet_r_0761_REV [mitochondrion] => acetyl-CoA [mitochondrion] + L-glutamate [mitochondrion] | several | - | ARG2 | -
ornithine transacetylase (No1) | L-glutamate [mitochondrion] + N(2)-acetyl-L-ornithine [mitochondrion] + 0.0012626 prot_W0TCW7 [cytoplasm] => N-acetyl-L-glutamate [mitochondrion] + ornithine [mitochondrion] | several | - | ARG7 | -
N-acteylglutamate synthase (reversible) (No2) | 0.00035613 prot_W0TCW7 [cytoplasm] + pmet_r_0761_REV [mitochondrion] => acetyl-CoA [mitochondrion] + L-glutamate [mitochondrion] | several | - | ARG7 | -
N-acteylglutamate synthase (No2) | pmet_r_0761 [mitochondrion] + 0.0012626 prot_W0TCW7 [cytoplasm] => CoA [mitochondrion] + H+ [mitochondrion] + N-acetyl-L-glutamate [mitochondrion] | several | - | ARG7 | -
allophanate hydrolase | 3 H+ + H2O + urea-1-carboxylic acid => 2 ammonium + 2 CO2 | cytoplasm | 3.5.1.54, 6.3.4.6 | DUR1,2 | -
argininosuccinate lyase | (N(omega)-L-arginino)succinic acid => fumarate + L-arginine | cytoplasm | 4.3.2.1 | ARG4 | -
argininosuccinate lyase (reversible) | fumarate + L-arginine => (N(omega)-L-arginino)succinic acid | cytoplasm | 4.3.2.1 | ARG4 | -
argininosuccinate synthase (reversible) | (N(omega)-L-arginino)succinic acid + AMP + diphosphate + H+ => ATP + L-aspartate + L-citrulline | cytoplasm | 6.3.4.5 | ARG1 | -
argininosuccinate synthase | ATP + L-aspartate + L-citrulline => (N(omega)-L-arginino)succinic acid + AMP + diphosphate + H+ | cytoplasm | 6.3.4.5 | ARG1 | -
aspartate transaminase (arm) | 2-oxoglutarate + L-aspartate => pmet_r_0216 | cytoplasm | - | AAT2 or AAT1 | -
aspartate transaminase (No1) | pmet_r_0216 + 8.6266e-07 prot_W0T8Z5 => L-glutamate + oxaloacetate | cytoplasm | - | AAT2 | -
glutamate dehydrogenase (NAD) (No1) | H2O + L-glutamate + NAD + 1.1574e-05 prot_W0T6D8 => 2-oxoglutarate + ammonium + H+ + NADH | cytoplasm | - | GDH2 | -
glutamate dehydrogenase (NADP) | 2-oxoglutarate + ammonium + H+ + NADPH => H2O + L-glutamate + NADP(+) | cytoplasm | 1.4.1.4 | GDH3 or GDH1 | -
glutamine synthetase (No1) | ammonium + ATP + L-glutamate + 5.2709e-06 prot_W0TGP2 => ADP + H+ + L-glutamine + phosphate | cytoplasm | - | GLN1 | -
aspartate transaminase (reversible) (arm) | L-glutamate + oxaloacetate => pmet_r_0216_REV | cytoplasm | - | AAT2 or AAT1 | -
aspartate transaminase (reversible) (No1) | 4.8393e-07 prot_W0T8Z5 + pmet_r_0216_REV => 2-oxoglutarate + L-aspartate | cytoplasm | - | AAT2 | -
L-erythro-4-hydroxyglutamate:2-oxoglutarate aminotransferase | 2-oxoglutarate + erythro-4-hydroxy-L-glutamic acid => 4-hydroxy-2-oxoglutarate + L-glutamate | cytoplasm | 2.6.1.1 | AAT2 | -
aspartate transaminase (reversible) (No2) | 4.8393e-07 prot_W0T718 + pmet_r_0216_REV => 2-oxoglutarate + L-aspartate | cytoplasm | - | AAT1 | -
aspartate transaminase (No2) | pmet_r_0216 + 8.6266e-07 prot_W0T718 => L-glutamate + oxaloacetate | cytoplasm | - | AAT1 | -
arginase (No1) | H2O + L-arginine + 0.0010288 prot_W0TCC3 => ornithine + urea | cytoplasm | - | CAR1 | -
ornithine carbamoyltransferase | carbamoyl phosphate + ornithine => H+ + L-citrulline + phosphate | cytoplasm | 2.1.3.3 | ARG3 | -
urea carboxylase | ATP + bicarbonate + urea => ADP + H+ + phosphate + urea-1-carboxylic acid | cytoplasm | 3.5.1.54, 6.3.4.6 | DUR1,2 | -
aspartate transaminase | 2-oxoglutarate + L-aspartate => L-glutamate + oxaloacetate | peroxisome | 2.6.1.1 | AAT2 | -
tyrosine transaminase | 3-(4-hydroxyphenyl)pyruvate + L-glutamate => 2-oxoglutarate + L-tyrosine | peroxisome | 2.6.1.1 | AAT2 | -
L-erythro-4-hydroxyglutamate:2-oxoglutarate aminotransferase | 2-oxoglutarate + erythro-4-hydroxy-L-glutamic acid => 4-hydroxy-2-oxoglutarate + L-glutamate | peroxisome | 2.6.1.1 | AAT2 | -
aspartate transaminase (reversible) | L-glutamate + oxaloacetate => 2-oxoglutarate + L-aspartate | peroxisome | 2.6.1.1 | AAT2 | -